7,8-dihydroneopterin triphosphate biosynthesis in Adlercreutzia equolifaciens subsp. celatus DSM 18785

Class: Cofactor biosynthesis. Proteins placed by automatic annotation (unreviewed entries).

Sub-pathway: 7,8-dihydroneopterin triphosphate from GTP
Step 1 of 1: GTP cyclohydrolase I (EC 3.5.4.16). Genes: folE (DMP10_00175, A0A3N0AZP1)
  GTP + H2O = 7,8-dihydroneopterin 3'-triphosphate + formate + H(+) [RHEA:17473]
